Glyoxylate and dicarboxylate metabolism in Rickettsia rickettsii (strain Sheila Smith)
Subsystem of Path2Models BMID000000140798, a genome-scale metabolic model of Rickettsia rickettsii (strain Sheila Smith). It holds 8 reactions and 7 genes.
The model assigns no subsystems; reactions are grouped by the KEGG pathway of their KEGG reaction, so a group may be only a fragment of its pathway. Arrows are two-way because the pipeline did not curate directions.

reaction | equation | compartment | EC | gene rule | PMID
MNXR30609_i: isocitrate hydro-lyase (cis-aconitate-forming) | H2O + cis-aconitate(3-) <=> isocitrate(3-) | intracellular | 4.2.1.3 | acnA | -
MNXR443_i: citrate hydro-lyase (cis-aconitate-forming) | H2O + cis-aconitate(3-) <=> citrate | intracellular | 4.2.1.3, 4.2.1.4 | acnA | -
MNXR1298_i: acetyl-CoA:oxaloacetate C-acetyltransferase (thioester-hydrolysing) | H2O + acetyl-CoA(4-) + oxaloacetate <=> H(+) + CoA + citrate | intracellular | 2.3.3.1, 2.3.3.3, 4.1.3.7 | A1G_RS06370 | -
MNXR3464_i: (S)-malate:NAD+ oxidoreductase | H(+) + NADH(2-) + oxaloacetate <=> NAD(+) + (S)-malate | intracellular | 1.1.1.299, 1.1.1.37, 1.1.1.38 | mdh | -
MNXR32767_i: L-Glutamate:ammonia ligase (ADP-forming) | H(+) + L-glutamine zwitterion + ADP + phosphate <=> NH4(+) + ATP + L-glutamate | intracellular | 6.3.1.2 | A1G_RS03425 | -
MNXR4384_i: Propanoyl-CoA:carbon-dioxide ligase (ADP-forming) | H(+) + (S)-methylmalonyl-CoA(5-) + ADP + phosphate <=> ATP + bicarbonate + propionyl-CoA(4-) | intracellular | 6.4.1.3 | A1G_RS04710 or A1G_RS04715 | -
MNXR2619_i: 5,10-Methylenetetrahydrofolate:glycine hydroxymethyltransferase | (6R)-5,10-methylenetetrahydrofolate + H2O + glycine <=> L-serine + (6S)-5,6,7,8-tetrahydrofolate | intracellular | 2.1.2.1 | glyA | -
MNXR5465_i: L-Serine:glyoxylate aminotransferase | L-serine + glyoxylate <=> glycine + 3-hydroxypyruvate | intracellular | 2.6.1.45 | glyA | -